Valine, leucine and isoleucine biosynthesis - Geobacillus zalihae
KEGG pathway gza00290
Organism: Geobacillus zalihae (Prokaryotes > Bacteria > Bacilli > Geobacillus)
Genes are placed on KEGG's reference pathway by orthology. The organism may not use every step.
Class: Metabolism > Amino acid metabolism

## Valine/isoleucine biosynthesis, pyruvate => valine / 2-oxobutanoate => isoleucine (module M00019, complete in this genome)
(1) Pyruvate => (S)-2-Acetolactate. (S)-2-Acetolactate + CO2 <=> 2 Pyruvate (R00226, EC 2.2.1.6). Catalysed by acetolactate synthase I/II/III large subunit: IC807_06310, ilvB (IC807_09445), IC807_15555; acetolactate synthase I/III small subunit: ilvN (IC807_09440).
(2) (S)-2-Acetolactate <=> 3-Hydroxy-3-methyl-2-oxobutanoic acid (R05071, EC 1.1.1.86). Catalysed by ketol-acid reductoisomerase: ilvC (IC807_09435).
(3) 3-Hydroxy-3-methyl-2-oxobutanoic acid <=> (R)-2,3-Dihydroxy-3-methylbutanoate. (R)-2,3-Dihydroxy-3-methylbutanoate + NADP+ <=> 3-Hydroxy-3-methyl-2-oxobutanoic acid + NADPH + H+ (R04440, EC 1.1.1.86). Catalysed by ketol-acid reductoisomerase: ilvC.
Alternative to steps 2-3: (S)-2-Acetolactate => (R)-2,3-Dihydroxy-3-methylbutanoate. (R)-2,3-Dihydroxy-3-methylbutanoate + NADP+ <=> (S)-2-Acetolactate + NADPH + H+ (R04439, EC 1.1.1.86). Catalysed by ketol-acid reductoisomerase: ilvC.
(4) (R)-2,3-Dihydroxy-3-methylbutanoate => 3-Methyl-2-oxobutanoic acid. (R)-2,3-Dihydroxy-3-methylbutanoate <=> 3-Methyl-2-oxobutanoic acid + H2O (R04441, EC 4.2.1.9). Catalysed by dihydroxy-acid dehydratase: ilvD (IC807_06215).
(5) 3-Methyl-2-oxobutanoic acid => L-Valine. L-Valine + 2-Oxoglutarate <=> 3-Methyl-2-oxobutanoic acid + L-Glutamate (R01214, EC 2.6.1.42). Catalysed by branched-chain amino acid aminotransferase: ilvE (IC807_09450).
(6) New starting compound: 2-Oxobutanoate => (S)-2-Aceto-2-hydroxybutanoate. Pyruvate + 2-Oxobutanoate <=> (S)-2-Aceto-2-hydroxybutanoate + CO2 (R08648, EC 2.2.1.6). Catalysed by acetolactate synthase I/II/III large subunit: IC807_06310, ilvB, IC807_15555; acetolactate synthase I/III small subunit: ilvN.
(7) (S)-2-Aceto-2-hydroxybutanoate <=> (R)-3-Hydroxy-3-methyl-2-oxopentanoate (R05069, EC 1.1.1.86). Catalysed by ketol-acid reductoisomerase: ilvC.
(8) (R)-3-Hydroxy-3-methyl-2-oxopentanoate <=> (R)-2,3-Dihydroxy-3-methylpentanoate. (R)-2,3-Dihydroxy-3-methylpentanoate + NADP+ <=> (R)-3-Hydroxy-3-methyl-2-oxopentanoate + NADPH + H+ (R05068, EC 1.1.1.86). Catalysed by ketol-acid reductoisomerase: ilvC.
(9) (R)-2,3-Dihydroxy-3-methylpentanoate => (S)-3-Methyl-2-oxopentanoic acid. (R)-2,3-Dihydroxy-3-methylpentanoate <=> (S)-3-Methyl-2-oxopentanoic acid + H2O (R05070, EC 4.2.1.9). Catalysed by dihydroxy-acid dehydratase: ilvD.
(10) (S)-3-Methyl-2-oxopentanoic acid => L-Isoleucine. L-Isoleucine + 2-Oxoglutarate <=> (S)-3-Methyl-2-oxopentanoic acid + L-Glutamate (R02199, EC 2.6.1.42). Catalysed by branched-chain amino acid aminotransferase: ilvE.

## Leucine biosynthesis, 2-oxoisovalerate => 2-oxoisocaproate (module M00432, complete in this genome)
(1) 3-Methyl-2-oxobutanoic acid + Acetyl-CoA => alpha-Isopropylmalate. alpha-Isopropylmalate + CoA <=> Acetyl-CoA + 3-Methyl-2-oxobutanoic acid + H2O (R01213, EC 2.3.3.13). Catalysed by 2-isopropylmalate synthase: IC807_09430.
(2) alpha-Isopropylmalate <=> (2R,3S)-3-Isopropylmalate. alpha-Isopropylmalate <=> 2-Isopropylmaleate + H2O (R03968, EC 4.2.1.33). Catalysed by 3-isopropylmalate/(R)-2-methylmalate dehydratase large subunit: leuC (IC807_09420); 3-isopropylmalate/(R)-2-methylmalate dehydratase small subunit: leuD (IC807_09415). Then: (2R,3S)-3-Isopropylmalate <=> 2-Isopropylmaleate + H2O (R04001, EC 4.2.1.33). Catalysed by 3-isopropylmalate/(R)-2-methylmalate dehydratase large subunit: leuC; 3-isopropylmalate/(R)-2-methylmalate dehydratase small subunit: leuD.
(3) (2R,3S)-3-Isopropylmalate => 4-Methyl-2-oxopentanoate. (2R,3S)-3-Isopropylmalate + NAD+ <=> (2S)-2-Isopropyl-3-oxosuccinate + NADH + H+ (R04426, EC 1.1.1.85). Catalysed by 3-isopropylmalate dehydrogenase: leuB (IC807_09425). Then: 4-Methyl-2-oxopentanoate + CO2 <=> (2S)-2-Isopropyl-3-oxosuccinate (R01652). Non-enzymatic.

## Isoleucine biosynthesis, pyruvate => 2-oxobutanoate (module M00535, partly present)
(1) Pyruvate => (R)-2-Methylmalate. Reaction R07399. No gene is listed for this step.
(2) (R)-2-Methylmalate => 2-Methylmaleate. (R)-2-Methylmalate <=> 2-Methylmaleate + H2O (R03896, EC 4.2.1.35). Catalysed by 3-isopropylmalate/(R)-2-methylmalate dehydratase large subunit: leuC; 3-isopropylmalate/(R)-2-methylmalate dehydratase small subunit: leuD.
(3) 2-Methylmaleate => D-erythro-3-Methylmalate. 2-Methylmaleate + H2O <=> D-erythro-3-Methylmalate (R03898, EC 4.2.1.35). Catalysed by 3-isopropylmalate/(R)-2-methylmalate dehydratase large subunit: leuC; 3-isopropylmalate/(R)-2-methylmalate dehydratase small subunit: leuD.
(4) D-erythro-3-Methylmalate => 2-Oxobutanoate. 2-Oxobutanoate + CO2 + NADH + H+ <=> D-erythro-3-Methylmalate + NAD+ (R00994, EC 1.1.1.85). Catalysed by 3-isopropylmalate dehydrogenase: leuB.

## Further reactions
L-Threonine => 2-Oxobutanoate. L-Threonine <=> 2-Oxobutanoate + Ammonia (R00996, EC 4.3.1.19). Catalysed by threonine dehydratase: IC807_04020, ilvA (IC807_05025).
3-Methyl-2-oxobutanoic acid => L-Valine. L-Valine + H2O + NAD+ <=> 3-Methyl-2-oxobutanoic acid + Ammonia + NADH + H+ (R01434, EC 1.4.1.9). Catalysed by leucine dehydrogenase: IC807_08055.
(S)-3-Methyl-2-oxopentanoic acid => L-Isoleucine. L-Isoleucine + NAD+ + H2O <=> (S)-3-Methyl-2-oxopentanoic acid + Ammonia + NADH + H+ (R02196, EC 1.4.1.9). Catalysed by leucine dehydrogenase: IC807_08055.
L-Leucine <=> 4-Methyl-2-oxopentanoate. L-Leucine + H2O + NAD+ <=> 4-Methyl-2-oxopentanoate + Ammonia + NADH + H+ (R01088, EC 1.4.1.9). Catalysed by leucine dehydrogenase: IC807_08055.
L-Leucine <=> 4-Methyl-2-oxopentanoate. L-Leucine + 2-Oxoglutarate <=> 4-Methyl-2-oxopentanoate + L-Glutamate (R01090, EC 2.6.1.42). Catalysed by branched-chain amino acid aminotransferase: ilvE.

## Modules complete in this genome
Valine/isoleucine biosynthesis, pyruvate => valine / 2-oxobutanoate => isoleucine (M00019)
Isoleucine biosynthesis, threonine => 2-oxobutanoate => isoleucine (M00570)
Leucine biosynthesis, 2-oxoisovalerate => 2-oxoisocaproate (M00432)
